Organism: Pseudoatta argentina. Proteins placed by automatic annotation (unreviewed entries).

Sub-pathway: L-ornithine and urea from L-arginine
Step 1 of 1: arginase (EC 3.5.3.1). Genes: Argi (G6Z78_0005952, A0A836F767)
  L-arginine + H2O = urea + L-ornithine [RHEA:20569]

Pathway: urea cycle (nitrogen metabolism) in Pseudoatta argentina.
